Inositol phosphate metabolism - Jeotgalibacillus sp. 10bf12
KEGG pathway jeb00562
Organism: Jeotgalibacillus sp. 10bf12
The steps and any description are KEGG's general ones. This genome's genes are matched to them by orthology.
Only part of this genome's gene assignments is listed here.
Class: Metabolism > Carbohydrate metabolism

[Reactions]
- Glycerone phosphate => D-Glyceraldehyde 3-phosphate. D-Glyceraldehyde 3-phosphate <=> Glycerone phosphate (R01015, EC 5.3.1.1). Catalysed by triosephosphate isomerase (TIM): tpiA (DH10bf12_16915).
